Glycerophospholipid metabolism - Pyrococcus abyssi
KEGG pathway pab00564
Organism: Pyrococcus abyssi (Prokaryotes > Archaea > Methanobacteriota > Pyrococcus)
Derived from the reference map by orthology, which does not show that the pathway is active here.
Class: Metabolism > Lipid metabolism

Reactions
  sn-Glycero-3-phosphocholine => sn-Glycerol 3-phosphate + Choline. sn-Glycero-3-phosphocholine + H2O <=> Choline + sn-Glycerol 3-phosphate (R01030, EC 3.1.4.46). Catalysed by glycerophosphoryl diester phosphodiesterase: PAB0180.
  Glycerone phosphate => sn-Glycerol 1-phosphate. sn-Glycerol 1-phosphate + NAD+ <=> Glycerone phosphate + NADH + H+ (R05679, EC 1.1.1.261). Catalysed by glycerol-1-phosphate dehydrogenase [NAD(P)+]: PAB1907.
  sn-Glycerol 1-phosphate => 3-(O-Geranylgeranyl)-sn-glycerol 1-phosphate. Geranylgeranyl diphosphate + sn-Glycerol 1-phosphate <=> Diphosphate + 3-(O-Geranylgeranyl)-sn-glycerol 1-phosphate (R04158, EC 2.5.1.41). Catalysed by phosphoglycerol geranylgeranyltransferase: PAB0735.
  3-(O-Geranylgeranyl)-sn-glycerol 1-phosphate => 2,3-Bis-(O-geranylgeranyl)-sn-glycerol 1-phosphate. Geranylgeranyl diphosphate + 3-(O-Geranylgeranyl)-sn-glycerol 1-phosphate <=> Diphosphate + 2,3-Bis-(O-geranylgeranyl)-sn-glycerol 1-phosphate (R04520, EC 2.5.1.42). Catalysed by geranylgeranylglycerol-phosphate geranylgeranyltransferase: ubiA-like (PAB0018).
  2,3-Bis-(O-geranylgeranyl)-sn-glycerol 1-phosphate => CDP-2,3-bis-(O-geranylgeranyl)-sn-glycerol. CTP + 2,3-Bis-(O-geranylgeranyl)-sn-glycerol 1-phosphate <=> Diphosphate + CDP-2,3-bis-(O-geranylgeranyl)-sn-glycerol (R08966, EC 2.7.7.67). Catalysed by CDP-2,3-bis-(O-geranylgeranyl)-sn-glycerol synthase: PAB1285.
  2,3-Bis-(O-geranylgeranyl)-sn-glycerol 1-phosphate => 2,3-Bis-(O-phytanyl)-sn-glycerol 1-phosphate. 2,3-Bis-(O-phytanyl)-sn-glycerol 1-phosphate + 8 NAD+ <=> 2,3-Bis-(O-geranylgeranyl)-sn-glycerol 1-phosphate + 8 NADH + 8 H+ (R10325, EC 1.3.1.101). Catalysed by digeranylgeranylglycerophospholipid reductase: bchP (PAB0109).
  2,3-Bis-(O-geranylgeranyl)-sn-glycerol 1-phosphate => 2,3-Bis-(O-phytanyl)-sn-glycerol 1-phosphate. 2,3-Bis-(O-phytanyl)-sn-glycerol 1-phosphate + 8 NADP+ <=> 2,3-Bis-(O-geranylgeranyl)-sn-glycerol 1-phosphate + 8 NADPH + 8 H+ (R10326, EC 1.3.1.101). Catalysed by digeranylgeranylglycerophospholipid reductase: bchP.
  2,3-Bis-(O-geranylgeranyl)-sn-glycerol 1-phosphate => 2,3-Bis-(O-phytanyl)-sn-glycerol 1-phosphate. 2,3-Bis-(O-phytanyl)-sn-glycerol 1-phosphate + Acceptor <=> 2,3-Bis-(O-geranylgeranyl)-sn-glycerol 1-phosphate + Reduced acceptor (R10331, EC 1.3.7.11). Catalysed by digeranylgeranylglycerophospholipid reductase: bchP.
  Glycerone phosphate => sn-Glycerol 1-phosphate. sn-Glycerol 1-phosphate + NADP+ <=> Glycerone phosphate + NADPH + H+ (R05680, EC 1.1.1.261). Catalysed by glycerol-1-phosphate dehydrogenase [NAD(P)+]: PAB1907.
  sn-Glycerol 3-phosphate <=> Glycerone phosphate. sn-Glycerol 3-phosphate + FAD <=> Glycerone phosphate + FADH2 (R00848, EC 1.1.5.3). Catalysed by glycerol-3-phosphate dehydrogenase: glpA (PAB0183).
  sn-Glycero-3-phosphoethanolamine => Ethanolamine + sn-Glycerol 3-phosphate. sn-Glycero-3-phosphoethanolamine + H2O <=> Ethanolamine + sn-Glycerol 3-phosphate (R01470, EC 3.1.4.46). Catalysed by glycerophosphoryl diester phosphodiesterase: PAB0180.
